Transport, Outer Membrane Porin in Nocardiopsis chromatogenes YIM 90109
Subsystem of EMBL GEMs Nocardiopsis chromatogenes YIM 90109, a genome-scale metabolic model of Nocardiopsis chromatogenes YIM 90109. It holds 70 reactions and 4 genes.
The model file names no subsystems; reactions are grouped by the subsystem or pathway that their identifiers have in BiGG, VMH, KEGG or MetaCyc, so a group may be only a fragment of its pathway.

reaction | equation | compartment | EC | gene rule | PMID
3hoxpactex: 3 hydroxyphenylacetic acid transport via diffusion extracellular to periplasm | 3 Hydroxyphenylacetic acid [extracellular space] <-> 3 Hydroxyphenylacetic acid [periplasm] | several | - | WP_040726874.1 | -
ACACtex: Acetoacetate transport via diffusion (extracellular to periplasm) | Acetoacetate [extracellular space] <-> Acetoacetate [periplasm] | several | - | - | -
ACGAtex: N-Acetyl-D-glucosamine transport via diffusion (extracellular to periplasm) | N-Acetyl-D-glucosamine [extracellular space] <-> N-Acetyl-D-glucosamine [periplasm] | several | - | - | -
ACtex: Acetate transport via diffusion (extracellular to periplasm) | Acetate [extracellular space] <-> Acetate [periplasm] | several | - | WP_017622656.1 or WP_026123184.1 | -
ADEtex: Adenine transport via diffusion (extracellular to periplasm) | Adenine [extracellular space] <-> Adenine [periplasm] | several | - | - | -
AGMtex: Agmatine transport via diffusion (extracellular to periplasm) | Agmatine [extracellular space] <-> Agmatine [periplasm] | several | - | - | -
ALLTNtex: Allantoin transport via diffusion (extracellular to periplasm) | Allantoin [extracellular space] <-> Allantoin [periplasm] | several | - | - | -
ASO3tex: Arsenite transport via diffusion (extracellular to periplasm) | Arsenite [extracellular space] <-> Arsenite [periplasm] | several | - | - | -
ASPtex: L-aspartate transport via diffusion (extracellular to periplasm) | L-Aspartate [extracellular space] <-> L-Aspartate [periplasm] | several | - | - | -
BUTtex: Butyrate transport via diffusion (extracellular to periplasm) | Butyrate (n-C4:0) [extracellular space] <-> Butyrate (n-C4:0) [periplasm] | several | - | WP_017622656.1 or WP_026123184.1 | -
CA2tex: Calcium (Ca+2) transport via diffusion (extracellular to periplasm) | Calcium [extracellular space] <-> Calcium [periplasm] | several | 3.6.3.8 | WP_017622656.1 or WP_026123184.1 | -
CD2tex: Cadmium (Cd+2) transport via diffusion (extracellular to periplasm) | Cadmium [extracellular space] <-> Cadmium [periplasm] | several | - | WP_017622656.1 or WP_026123184.1 | -
CGLYtex: L-Cysteinylglycine transport via diffusion (extracellular to periplasm) | Cys-Gly [extracellular space] <-> Cys-Gly [periplasm] | several | - | - | -
CHLtex: Choline transport via diffusion (extracellular to periplasm) | Choline [extracellular space] <-> Choline [periplasm] | several | - | - | -
CITtex: Citrate transport via diffusion (extracellular to periplasm) | Citrate [extracellular space] <-> Citrate [periplasm] | several | - | - | -
CLBtex: Cellobiose transport transport via diffusion extracellular to periplasm | Cellobiose [extracellular space] <-> Cellobiose [periplasm] | several | - | WP_040726874.1 | -
CLBtpp: Cellobiose transport via permease | Cellobiose [periplasm] -> Cellobiose [cytosol] | several | - | - | -
CLtex: Chloride (Cl-1) transport via diffusion (extracellular to periplasm) | Chloride [extracellular space] <-> Chloride [periplasm] | several | - | WP_017622656.1 or WP_026123184.1 | -
CO2tex: CO2 transport via diffusion (extracellular to periplasm) | CO2 [extracellular space] <-> CO2 [periplasm] | several | - | WP_017622656.1 or WP_026123184.1 | -
COBALT2tex: Cobalt (Co+2) transport via diffusion (extracellular to periplasm) | Co2+ [extracellular space] <-> Co2+ [periplasm] | several | - | WP_017622656.1 or WP_026123184.1 | -
DALAtex: D-Alanine transport via diffusion (extracellular to periplasm) | D-Alanine [extracellular space] <-> D-Alanine [periplasm] | several | - | - | -
DARBtex: D-arabinose transport via diffusion (extracellular to periplasm) | D Arabinose [extracellular space] <-> D Arabinose [periplasm] | several | - | WP_040726874.1 | -
DCAtex: Decanoate transport via diffusion (extracellular to periplasm) | Decanoate (n-C10:0) [extracellular space] <-> Decanoate (n-C10:0) [periplasm] | several | - | - | -
ETHAtex: Ethanolamine transport via diffusion (extracellular) | Ethanolamine [extracellular space] <-> Ethanolamine [periplasm] | several | - | - | -
ETOHtex: Ethanol transport via diffusion (extracellular to periplasm) | Ethanol [extracellular space] <-> Ethanol [periplasm] | several | - | WP_017622656.1 or WP_026123184.1 | -
FE2tex: Iron (II) transport via diffusion (extracellular to periplasm) | Fe2+ [extracellular space] <-> Fe2+ [periplasm] | several | - | WP_017622656.1 or WP_026123184.1 | -
FE3tex: Iron (III) transport via diffusion (extracellular to periplasm) | Fe3+ [extracellular space] <-> Fe3+ [periplasm] | several | - | WP_017622656.1 or WP_026123184.1 | -
FORtex: Formate transport via diffusion (extracellular to periplasm) | Formate [extracellular space] <-> Formate [periplasm] | several | - | WP_017622656.1 or WP_026123184.1 | -
G3PEtex: Glycero-3-phosphoethanolamine transport via diffusion (extracellular to periplasm) | Sn-Glycero-3-phosphoethanolamine [extracellular space] <-> Sn-Glycero-3-phosphoethanolamine [periplasm] | several | - | - | -
G3PGtex: Glycerophoglycerol transport via diffusion (extracellular to periplasm) | Glycerophosphoglycerol [extracellular space] <-> Glycerophosphoglycerol [periplasm] | several | - | - | -
G3PStex: Glycerophosphserine transport via diffusion (extracellular to periplasm) | Glycerophosphoserine [extracellular space] <-> Glycerophosphoserine [periplasm] | several | - | - | -
GALURtex: D-galacturonate transport via diffusion (extracellular to periplasm) | D-Galacturonate [extracellular space] <-> D-Galacturonate [periplasm] | several | - | WP_017622656.1 or WP_026123184.1 | -
GLCURtex: D-glucuronat transport via diffusion (extracellular to periplasm) | D-Glucuronate [extracellular space] <-> D-Glucuronate [periplasm] | several | - | WP_017622656.1 or WP_026123184.1 | -
GLYBtex: Glycine betaine transport via diffusion (extracellular to periplasm) | Glycine betaine [extracellular space] <-> Glycine betaine [periplasm] | several | - | - | -
GLYC3Ptex: Glycerol-3-phosphate transport via diffusion (extracellular to periplasm) | Glycerol 3-phosphate [extracellular space] <-> Glycerol 3-phosphate [periplasm] | several | - | - | -
GLYCtex: Glycerol transport via diffusion (extracellular to periplasm) | Glycerol [extracellular space] <-> Glycerol [periplasm] | several | - | WP_017622656.1 or WP_026123184.1 | -
H2Otex: H2O transport via diffusion (extracellular to periplasm) | H2O [extracellular space] <-> H2O [periplasm] | several | - | WP_017622656.1 or WP_026123184.1 or WP_083939523.1 (can also be spontaneous) | -
H2tex: Hydrogen transport via diffusion (extracellular to periplasm) | H2 [extracellular space] <-> H2 [periplasm] | several | - | WP_017622656.1 or WP_026123184.1 | -
HIStex: L-histidine transport via diffusion (extracellular to periplasm) | L-Histidine [extracellular space] <-> L-Histidine [periplasm] | several | - | - | -
Htex: Proton transport via diffusion (extracellular to periplasm) | H+ [extracellular space] <-> H+ [periplasm] | several | - | WP_017622656.1 or WP_026123184.1 | -
HYXNtex: Hypoxanthine transport via diffusion (extracellular to periplasm) | Hypoxanthine [extracellular space] <-> Hypoxanthine [periplasm] | several | - | WP_017622656.1 or WP_026123184.1 | -
ICITtex: Citrate transport via diffusion extracellular to periplasm | Isocitrate [extracellular space] <-> Isocitrate [periplasm] | several | - | - | -
ILEtex: L-isoleucine transport via diffusion (extracellular to periplasm) | L-Isoleucine [extracellular space] <-> L-Isoleucine [periplasm] | several | - | WP_017622656.1 or WP_026123184.1 | -
Ktex: Potassium transport via diffusion (extracellular to periplasm) | Potassium [extracellular space] <-> Potassium [periplasm] | several | - | WP_017622656.1 or WP_026123184.1 | -
LEUtex: L-leucine transport via diffusion (extracellular to periplasm) | L-Leucine [extracellular space] <-> L-Leucine [periplasm] | several | - | WP_017622656.1 or WP_026123184.1 | -
LYStex: L-lysine transport via diffusion (extracellular to periplasm) | L-Lysine [extracellular space] <-> L-Lysine [periplasm] | several | - | WP_017622656.1 or WP_026123184.1 | -
MEOHtex: Methanol transport via diffusion (extracellular to periplasm) | Methanol [extracellular space] <-> Methanol [periplasm] | several | - | WP_017622656.1 or WP_026123184.1 | -
MG2tex: Magnesium (Mg+2) transport via diffusion (extracellular to periplasm) | Magnesium [extracellular space] <-> Magnesium [periplasm] | several | - | WP_017622656.1 or WP_026123184.1 | -
MNtex: Manganese (Mn+2) transport via diffusion (extracellular to periplasm) | Mn2+ [extracellular space] <-> Mn2+ [periplasm] | several | - | WP_017622656.1 or WP_026123184.1 | -
MSO3tex: Methanesulfonate transport via diffusion (extracellular to periplasm) | Methanesulfonate [extracellular space] <-> Methanesulfonate [periplasm] | several | - | WP_017622656.1 or WP_026123184.1 | -
NAtex: Sodium transport via diffusion (extracellular to periplasm) | Sodium [extracellular space] <-> Sodium [periplasm] | several | - | WP_017622656.1 or WP_026123184.1 | -
NH4tex: Ammonia transport via diffusion (extracellular to periplasm) | Ammonium [extracellular space] <-> Ammonium [periplasm] | several | - | WP_017622656.1 or WP_026123184.1 (can also be spontaneous) | -
NI2tex: Nickel transport via diffusion (extracellular to periplasm) | Nickel [extracellular space] <-> Nickel [periplasm] | several | - | WP_017622656.1 or WP_026123184.1 | -
NO2tex: Nitrite transport via diffusion (extracellular to periplasm) | Nitrite [extracellular space] <-> Nitrite [periplasm] | several | - | WP_017622656.1 or WP_026123184.1 | -
NO3tex: Nitrate transport via diffusion (extracellular to periplasm) | Nitrate [extracellular space] <-> Nitrate [periplasm] | several | - | WP_017622656.1 or WP_026123184.1 | -
OCTAtex: Octanoate transport via diffusion (extracellular to periplasm) | Octanoate (n-C8:0) [extracellular space] <-> Octanoate (n-C8:0) [periplasm] | several | - | - | -
PItex: Phosphate transport via diffusion (extracellular to periplasm) | Phosphate [extracellular space] <-> Phosphate [periplasm] | several | - | WP_017622656.1 or WP_026123184.1 | -
PPAtex: Propionate transport via diffusion | Propionate (n-C3:0) [extracellular space] <-> Propionate (n-C3:0) [periplasm] | several | - | WP_017622656.1 or WP_026123184.1 | -
PROGLYtex: L-Prolinylglycine transport via diffusion (extracellular to periplasm) | L-Prolinylglycine [extracellular space] <-> L-Prolinylglycine [periplasm] | several | - | - | -
PYRtex: Pyruvate transport via diffusion (extracellular to periplasm) | Pyruvate [extracellular space] <-> Pyruvate [periplasm] | several | - | WP_017622656.1 or WP_026123184.1 | -
RAFFtex: Raffinose transport transport via diffusion extracellular to periplasm | Raffinose [extracellular space] <-> Raffinose [periplasm] | several | - | WP_040726874.1 | -
RIBtex: Ribose transport via diffusion (extracellular to periplasm) | D-Ribose [extracellular space] <-> D-Ribose [periplasm] | several | - | - | -
SALCNtex: Salicin transport transport via diffusion extracellular to periplasm | Salicin [extracellular space] <-> Salicin [periplasm] | several | - | WP_040726874.1 | -
SKMtex: Shikimate transport via diffusion (extracellular to periplasm) | Shikimate [extracellular space] <-> Shikimate [periplasm] | several | - | - | -
SO4tex: Sulfate transport via diffusion (extracellular to periplasm) | Sulfate [extracellular space] <-> Sulfate [periplasm] | several | - | WP_017622656.1 or WP_026123184.1 | -
SUCRtex: Sucrose transport transport via diffusion (extracellular to periplasm) | Sucrose [extracellular space] <-> Sucrose [periplasm] | several | - | - | -
TAURtex: Taurine transport via diffusion (extracellular to periplasm) | Taurine [extracellular space] <-> Taurine [periplasm] | several | - | WP_017622656.1 or WP_026123184.1 | -
URAtex: Uracil transport via diffusion (extracellular to periplasm) | Uracil [extracellular space] <-> Uracil [periplasm] | several | - | - | -
VALtex: L-valine transport via diffusion (extracellular to periplasm) | L-Valine [extracellular space] <-> L-Valine [periplasm] | several | - | WP_017622656.1 or WP_026123184.1 | -
Zn2tex: Zinc (Zn+2) transport via diffusion (extracellular to periplasm) | Zinc [extracellular space] <-> Zinc [periplasm] | several | - | WP_017622656.1 or WP_026123184.1 | -